Organism: Oryza meyeriana var. granulata

Inferred computationally, by protein orthology, from the curated rice pathway; names of forms and residue numbers follow that pathway's proteins.

Steps (the source gives no order; links and order are inferred where one step's product is used by another), forming a cycle whose starting point here is arbitrary:

Step 1: Fe(III)-DMA influx through YSL15 membrane transporter
Equation: Fe(III)-DMA [extracellular region] → Fe(III)-DMA [cytosol]
Where:
  Fe(III)-DMA = complex of 2'-deoxymugineic acid, Fe3+
Followed by: step 2

Step 2: Export of Fe(III)-DMA from xylem cell to extracellular space
Equation: Fe(III)-DMA [cytosol] → Fe(III)-DMA [extracellular region]
Followed by: step 1, step 3, step 4

Step 3: Fe(III)-DMA influx through YSL16 membrane transporter
Equation: Fe(III)-DMA [extracellular region] → Fe(III)-DMA [cytosol]
Enzyme or catalyst: Homologues of YSL15 [plasma membrane], iron chelate transmembrane transporter activity
Where:
  Homologues of YSL15 = any of GrLcomp109885_c0_seq27, GrLcomp109885_c0_seq10, GrLcomp109885_c0_seq11, GrLcomp109885_c0_seq31, GrLcomp108851_c0_seq1, GrLcomp109885_c0_seq15, GrLcomp109885_c0_seq9, GrLcomp109885_c0_seq17, GrLcomp109885_c0_seq28, GrLcomp108415_c0_seq4, GrLcomp109885_c0_seq3, GrLcomp109885_c0_seq5, GrLcomp109885_c0_seq1, GrLcomp108415_c0_seq2, GrLcomp108851_c0_seq3, GrLcomp109885_c0_seq19, GrLcomp108101_c0_seq2, GrLcomp109885_c0_seq23, GrLcomp109885_c0_seq4
Followed by: step 2

Step 4: Import of Fe(III)-DMA from extracellular space to phloem cell
Equation: Fe(III)-DMA [extracellular region] → Fe(III)-DMA [cytosol]
Followed by: step 2

Step 5: Export of Fe(II)-NA from xylem cell to extracellular space
Equation: Fe(II)-NA [cytosol] → Fe(II)-NA [extracellular region]
Where:
  Fe(II)-NA = complex of nicotianamine, Fe2+
  nicotianamine = (S,S,S)-nicotianamine
Followed by: step 6

Step 6: Import of Fe(II)-NA from extracelluar space to phloem cell
Equation: Fe(II)-NA [extracellular region] → Fe(II)-NA [cytosol]
Enzyme or catalyst: Homologues of YSL15 [plasma membrane], iron-nicotianamine transmembrane transporter activity
Followed by: step 5

Step 7: DMA efflux mediated by TOM1
Equation: 2'-deoxymugineic acid [cytosol] → 2'-deoxymugineic acid [extracellular region]
Enzyme or catalyst: Homologues of TOM2 [plasma membrane], transmembrane transporter activity
Where:
  Homologues of TOM2 = any of GrLcomp46887_c0_seq2, GrLcomp1891442_c0_seq1, GrLcomp107932_c0_seq4, GrLcomp102577_c0_seq3, GrLcomp80341_c0_seq1, GrLcomp107198_c1_seq6, GrLcomp59653_c0_seq1, GrLcomp102577_c0_seq2, GrLcomp103843_c0_seq2, GrLcomp107198_c1_seq9, GrLcomp107198_c1_seq8, GrLcomp107198_c1_seq21, GrLcomp107198_c1_seq17, GrLcomp103843_c0_seq1, GrLcomp102577_c0_seq5, GrLcomp46887_c0_seq1, GrLcomp53593_c0_seq1, GrLcomp102577_c0_seq4, GrLcomp53593_c0_seq2, GrLcomp61457_c0_seq1, GrLcomp80341_c0_seq2, GrLcomp107198_c1_seq5, GrLcomp102577_c0_seq1, GrLcomp102577_c0_seq7, GrLcomp61457_c0_seq2, GrLcomp107198_c1_seq4, GrLcomp107932_c0_seq1, GrLcomp1493371_c0_seq1, GrLcomp107198_c1_seq2, GrLcomp107932_c0_seq2, GrLcomp107198_c1_seq3, GrLcomp99068_c0_seq2, GrLcomp107198_c1_seq1, GrLcomp107198_c1_seq11, GrLcomp99068_c0_seq1, GrLcomp7040_c0_seq1, GrLcomp107198_c1_seq7, GrLcomp102577_c0_seq6, GrLcomp107198_c1_seq10, GrLcomp107932_c0_seq3

Step 8: Fe(II) influx through IRT1 membrane transporter
Equation: Fe2+ [extracellular region] → Fe2+ [cytosol]

Step 9: Fe(II) influx through IRT2 membrane transporter
Equation: Fe2+ [extracellular region] → Fe2+ [cytosol]
Enzyme or catalyst: Homologues of IRT2 [plasma membrane], zinc ion transmembrane transporter activity
Where:
  Homologues of IRT2 = any of GrLcomp88439_c0_seq1, GrLcomp88439_c0_seq3, GrLcomp85565_c0_seq1, GrLcomp88439_c0_seq2, GrLcomp19227_c0_seq1, GrLcomp45158_c0_seq1

Step 10: Fe(II) influx through NRAMP1 membrane transporter
Equation: Fe2+ [extracellular region] → Fe2+ [cytosol]
Enzyme or catalyst: Homologues of NRAMP1 [plasma membrane], iron ion transmembrane transporter activity
Where:
  Homologues of NRAMP1 = any of GrLcomp902600_c0_seq1, GrLcomp105078_c0_seq1, GrLcomp100972_c0_seq1, GrLcomp23293_c0_seq1, GrLcomp61889_c0_seq1, GrLcomp72621_c0_seq1, GrLcomp2228726_c0_seq1, GrLcomp61844_c0_seq1

Step 11: Export of Fe(II) from xylem cell to extracellular space
Equation: Fe2+ [cytosol] → Fe2+ [extracellular region]

Step 12: Import of Fe(II) from extracellular space to phloem cell
Equation: Fe2+ [extracellular region] → Fe2+ [cytosol]
Enzyme or catalyst: Homologues of IRT1 [plasma membrane], zinc ion transmembrane transporter activity
Where:
  Homologues of IRT1 = any of GrLcomp106329_c1_seq1, GrLcomp106329_c1_seq6, GrLcomp98819_c0_seq3, GrLcomp106329_c1_seq4, GrLcomp112789_c0_seq1, GrLcomp93116_c0_seq1, GrLcomp98819_c0_seq1, GrLcomp106329_c1_seq7, GrLcomp98819_c0_seq4, GrLcomp92869_c0_seq1, GrLcomp106329_c1_seq2, GrLcomp106329_c1_seq8, GrLcomp98819_c0_seq2, GrLcomp106329_c1_seq3, GrLcomp105865_c0_seq1, GrLcomp105865_c0_seq3, GrLcomp102526_c0_seq1, GrLcomp102526_c0_seq3, GrLcomp114009_c0_seq1, GrLcomp106329_c1_seq5

Step 13: DMA efflux mediated by TOM2
Equation: 2'-deoxymugineic acid [cytosol] → 2'-deoxymugineic acid [extracellular region]
Enzyme or catalyst: Homologues of TOM2 [plasma membrane], transmembrane transporter activity

Genes (93): GrLcomp100972_c0_seq1, GrLcomp102526_c0_seq1, GrLcomp102526_c0_seq3, GrLcomp102577_c0_seq1, GrLcomp102577_c0_seq2, GrLcomp102577_c0_seq3, GrLcomp102577_c0_seq4, GrLcomp102577_c0_seq5, GrLcomp102577_c0_seq6, GrLcomp102577_c0_seq7, GrLcomp103843_c0_seq1, GrLcomp103843_c0_seq2, GrLcomp105078_c0_seq1, GrLcomp105865_c0_seq1, GrLcomp105865_c0_seq3, GrLcomp106329_c1_seq1, GrLcomp106329_c1_seq2, GrLcomp106329_c1_seq3, GrLcomp106329_c1_seq4, GrLcomp106329_c1_seq5, GrLcomp106329_c1_seq6, GrLcomp106329_c1_seq7, GrLcomp106329_c1_seq8, GrLcomp107198_c1_seq1, GrLcomp107198_c1_seq10, GrLcomp107198_c1_seq11, GrLcomp107198_c1_seq17, GrLcomp107198_c1_seq2, GrLcomp107198_c1_seq21, GrLcomp107198_c1_seq3, GrLcomp107198_c1_seq4, GrLcomp107198_c1_seq5, GrLcomp107198_c1_seq6, GrLcomp107198_c1_seq7, GrLcomp107198_c1_seq8, GrLcomp107198_c1_seq9, GrLcomp107932_c0_seq1, GrLcomp107932_c0_seq2, GrLcomp107932_c0_seq3, GrLcomp107932_c0_seq4, GrLcomp108101_c0_seq2, GrLcomp108415_c0_seq2, GrLcomp108415_c0_seq4, GrLcomp108851_c0_seq1, GrLcomp108851_c0_seq3, GrLcomp109885_c0_seq1, GrLcomp109885_c0_seq10, GrLcomp109885_c0_seq11, GrLcomp109885_c0_seq15, GrLcomp109885_c0_seq17, GrLcomp109885_c0_seq19, GrLcomp109885_c0_seq23, GrLcomp109885_c0_seq27, GrLcomp109885_c0_seq28, GrLcomp109885_c0_seq3, GrLcomp109885_c0_seq31, GrLcomp109885_c0_seq4, GrLcomp109885_c0_seq5, GrLcomp109885_c0_seq9, GrLcomp112789_c0_seq1, GrLcomp114009_c0_seq1, GrLcomp1493371_c0_seq1, GrLcomp1891442_c0_seq1, GrLcomp19227_c0_seq1, GrLcomp2228726_c0_seq1, GrLcomp23293_c0_seq1, GrLcomp45158_c0_seq1, GrLcomp46887_c0_seq1, GrLcomp46887_c0_seq2, GrLcomp53593_c0_seq1, GrLcomp53593_c0_seq2, GrLcomp59653_c0_seq1, GrLcomp61457_c0_seq1, GrLcomp61457_c0_seq2, GrLcomp61844_c0_seq1, GrLcomp61889_c0_seq1, GrLcomp7040_c0_seq1, GrLcomp72621_c0_seq1, GrLcomp80341_c0_seq1, GrLcomp80341_c0_seq2, GrLcomp85565_c0_seq1, GrLcomp88439_c0_seq1, GrLcomp88439_c0_seq2, GrLcomp88439_c0_seq3, GrLcomp902600_c0_seq1, GrLcomp92869_c0_seq1, GrLcomp93116_c0_seq1, GrLcomp98819_c0_seq1, GrLcomp98819_c0_seq2, GrLcomp98819_c0_seq3, GrLcomp98819_c0_seq4, GrLcomp99068_c0_seq1, GrLcomp99068_c0_seq2

Name of the pathway: Iron uptake and transport in root vascular system
Plant Reactome R-OGR-9025727; GO: iron ion transport (GO:0006826)

Part of: Response to iron deficiency